Organism: Caulobacter vibrioides NA1000. Proteins placed by automatic annotation (unreviewed entries).

Sub-pathway: iminoaspartate from L-aspartate (oxidase route)
Step 1 of 1: L-aspartate oxidase (EC 1.4.3.16). Genes: CCNA_03007 (A0A0H3CDN6)
  L-aspartate + O2 = iminosuccinate + H2O2 [RHEA:25876]

Sub-pathway: nicotinate D-ribonucleotide from quinolinate
Step 1 of 1: nicotinate-nucleotide diphosphorylase (carboxylating) (EC 2.4.2.19). Genes: CCNA_03009 (A0A0H3CB69)
  nicotinate beta-D-ribonucleotide + CO2 + diphosphate = quinolinate + 5-phospho-alpha-D-ribose 1-diphosphate + 2 H(+) [RHEA:12733]

Sub-pathway: deamido-NAD(+) from nicotinate D-ribonucleotide
Step 1 of 1: nicotinate-nucleotide adenylyltransferase (EC 2.7.7.18). Genes: nadD (CCNA_03544, A0A0H3CBV3)
  nicotinate beta-D-ribonucleotide + ATP + H(+) = deamido-NAD(+) + diphosphate [RHEA:22860]

Sub-pathway: NAD(+) from deamido-NAD(+) (L-Gln route)
Step 1 of 1: NAD(+) synthase (glutamine-hydrolyzing) (EC 6.3.5.1). Genes: nadE (CCNA_03734, A0A0H3CE54)
  deamido-NAD(+) + L-glutamine + ATP + H2O = L-glutamate + AMP + diphosphate + NAD(+) + H(+) [RHEA:24384]

Pathway: NAD(+) biosynthesis (cofactor biosynthesis) in Caulobacter vibrioides NA1000.
